phaeogem Chordaria linearis: dermatan sulfate biosynthesis
Organism: Chordaria linearis
3 reactions and 1 gene.

1. 3'-phospho-5'-adenylyl sulfate:[dermatan]-N-acetyl-D-galactosamine 4-sulfotransferase
   dermatan-[core protein] + 3'-phosphoadenylyl-sulfate => [dermatan sulfate] containing 4-O-sulfo-N-acetyl-D-galactosamine + adenosine 3',5'-bisphosphate + H+  (cytosol)
   Genes: C_linearis_contig115_1636_1

2. RXN-22504
   3'-phosphoadenylyl-sulfate + [dermatan-sulfate] containing 2-O-sulfo-α-L-iduronate => H+ + dermatan sulfate containing 4-O-sulfo-N-acetyl-D-galactosamine and L-iduronate 2-O-sulfate + adenosine 3',5'-bisphosphate  (cytosol)
   Genes: C_linearis_contig115_1636_1

3. 3'-phosphoadenylyl-sulfate:[dermatan]-4-O-sulfo-N-acetyl-D-galactosamine 6-O-sulfotransferase
   dermatan sulfate containing 4-O-sulfo-N-acetyl-D-galactosamine and L-iduronate 2-O-sulfate + 3'-phosphoadenylyl-sulfate => dermatan sulfate containing 4,6-di-O-sulfo-N-acetyl-D-galactosamine and L-iduronate 2-O-sulfate + adenosine 3',5'-bisphosphate + H+  (cytosol)
   Genes: C_linearis_contig115_1636_1